One subsystem of 698956.3 (emmamglass/bacterialvaginosis_interactions), a genome-scale metabolic model of Gardnerella lacydonensis: 63 reactions.
The model file names no subsystems; reactions are grouped by the subsystem or pathway that their identifiers have in BiGG, VMH, KEGG or MetaCyc, so a group may be only a fragment of its pathway.

reaction | equation | compartment | EC | gene rule | PMID
Quinolinate reversible mitochondrial transport | Quinolinate [extracellular] <=> Quinolinate [cytosol] | several | - | - | -
Acyl-[acyl-carrier-protein] transporter, mitochondrial | Acetyl-ACP [extracellular] <=> Acetyl-ACP [cytosol] | several | - | - | -
sulfate transport exchange via proton symport | H+ [extracellular] + Sulfite [extracellular] <=> H+ [cytosol] + Sulfite [cytosol] | several | - | - | -
TRANS-RXN0-479.cp | Selenite [extracellular] + H2O [extracellular] + ATP [cytosol] <=> ADP [cytosol] + Phosphate [cytosol] + H+ [cytosol] + Selenite [cytosol] | several | - | - | -
fatty acid peroxisomal transport | tetracosanoate [extracellular] <=> tetracosanoate [cytosol] | several | - | - | -
D-alanyl-D-alanine (DalaDala) transport via diffusion (extracellular to periplasm) | Ala-Ala [extracellular] <=> Ala-Ala [cytosol] | several | - | - | -
L-Prolinylglycine transport via diffusion (extracellular to periplasm) | L-Prolinylglycine [extracellular] <=> L-Prolinylglycine [cytosol] | several | - | - | -
LalaDgluMdapDala (pentapeptide) transport via diffusion (extracellular to periplasm) | L-alanine-D-glutamate-meso-2,6-diaminoheptanedioate-D-alanine [extracellular] <=> L-alanine-D-glutamate-meso-2,6-diaminoheptanedioate-D-alanine [cytosol] | several | - | - | -
Sulfite Reductase (methylmenaquinone) | 3 methymenaquinol 7 [extracellular] + Sulfite [extracellular] <=> 3 methylmenaquinone 7 [cytosol] + 3 H2O [cytosol] + H2S [cytosol] | several | - | - | -
Tetrathionate Reductase | Tetrathionate [extracellular] + methymenaquinol 7 [extracellular] <=> 2 H2S2O3 [cytosol] + methylmenaquinone 7 [cytosol] | several | - | - | -
Fe (III) Reductase (methylmenaquinone 7: 2H per 2 e-) | 2 fe3 [extracellular] + methymenaquinol 7 [extracellular] <=> 2 Fe2+ [cytosol] + 2 H+ [cytosol] + methylmenaquinone 7 [cytosol] | several | - | - | -
Co(III) Reductase: S. oneidensis | methymenaquinol 7 [extracellular] + 2 Co3+ [extracellular] <=> 2 H+ [cytosol] + 2 Co2+ [cytosol] + methylmenaquinone 7 [cytosol] | several | - | - | -
cobalt (Co+2) transport via diffusion (extracellular to periplasm) | Co2+ [extracellular] <=> Co2+ [cytosol] | several | - | - | -
glycerophoglycerol transport via diffusion (extracellular to periplasm) | Glycerophosphoglycerol [extracellular] <=> Glycerophosphoglycerol [cytosol] | several | - | - | -
Dipeptide transport (ala-his) | L-ala-L-his [extracellular] <=> L-ala-L-his [cytosol] | several | - | - | -
all-trans-Octaprenyl diphosphate | Farnesylfarnesylgeraniol [extracellular] <=> Farnesylfarnesylgeraniol [cytosol] | several | - | - | -
Chloride/Proton Antiport | 2 Cl- [extracellular] + H+ [extracellular] <=> H+ [cytosol] + 2 Cl- [cytosol] | several | - | - | -
calcium transport in/out via proton antiporter | Ca2+ [extracellular] + H+ [extracellular] <=> Ca2+ [cytosol] + H+ [cytosol] | several | 2.A.19.-.- | - | -
rxn11316 | 3-Methyl-2-oxobutanoate [extracellular] <=> 3-Methyl-2-oxobutanoate [cytosol] | several | - | - | -
Trans-Rxnavi-26433.Ce.Brachyexp.Cpd0-1133_Cpd0-1133 | Celloheptaose [extracellular] <=> Celloheptaose [cytosol] | several | - | - | -
Intracellular_FADH2_transport | FADH2 [extracellular] <=> FADH2 [cytosol] | several | - | - | -
Transport of dethiobiotin, mitochondrial | Dethiobiotin [extracellular] <=> Dethiobiotin [cytosol] | several | - | - | -
Dipeptide transport (ala-gln) | L-ala-L-gln [extracellular] <=> L-ala-L-gln [cytosol] | several | - | - | -
Potassium uptake | K+ [extracellular] <=> K+ [cytosol] | several | 1.A.1.-.- | - | -
farnesyl diphosphate transport | Farnesyldiphosphate [extracellular] <=> Farnesyldiphosphate [cytosol] | several | - | - | -
sphinganine 1-phosphate endoplasmic reticular transport | Sphinganine 1-phosphate [extracellular] <=> Sphinganine 1-phosphate [cytosol] | several | - | - | -
magnesium (Mg+2) transport in/out via proton antiport (periplasm) | 2 H+ [extracellular] + Mg [extracellular] <=> 2 H+ [cytosol] + Mg [cytosol] | several | - | - | -
UDP-N-acetyl-D-glucosamine transport via diffusion (extracellular to periplasm) | UDP-N-acetylglucosamine [extracellular] <=> UDP-N-acetylglucosamine [cytosol] | several | - | - | -
squalene endoplamic reticular transport | Supraene [extracellular] <=> Supraene [cytosol] | several | - | - | -
Dipeptide transport (met-ala) | L-met-L-ala [extracellular] <=> L-met-L-ala [cytosol] | several | - | - | -
3Mop Reversible Trasport | 3MOP [extracellular] <=> 3MOP [cytosol] | several | - | - | -
catechol transport via diffusion (extracellular to periplasm) | Catechol [extracellular] <=> Catechol [cytosol] | several | - | - | -
JM_Cre_733 | Oxaloacetate [extracellular] + H+ [extracellular] + Citrate [extracellular] <=> Oxaloacetate [cytosol] + H+ [cytosol] + Citrate [cytosol] | several | - | - | -
malate/oxaloacetate shuttle | Oxaloacetate [extracellular] + L-Malate [extracellular] <=> Oxaloacetate [cytosol] + L-Malate [cytosol] | several | - | - | -
Dipeptide transport (ala-leu) | L-ala-L-leu [extracellular] <=> L-ala-L-leu [cytosol] | several | - | - | -
Acyl-[acyl-carrier-protein] transporter, mitochondrial | hexadecanoyl-acp [extracellular] <=> hexadecanoyl-acp [cytosol] | several | - | - | -
Mitochondrial thiamine pyrophosphate carrier 1 | TPP [extracellular] <=> TPP [cytosol] | several | - | - | -
5-Methyltetrahydrofolate transport via diffusion | 5-Methyltetrahydrofolate [extracellular] <=> 5-Methyltetrahydrofolate [cytosol] | several | - | - | -
Light_rxn_1 | 2 NADPH [cytosol] + O2 [cytosol] + 14 H+ [cytosol] => 2 H2O [extracellular] + 2 NADP [cytosol] + 12 H+ [extracellular] | several | - | - | -
Fructoselysine transport via proton symport (periplasm) | fructoselysine [extracellular] + H+ [extracellular] <=> H+ [cytosol] + fructoselysine [cytosol] | several | - | - | -
dAMP transport via diffusion (extracellular to periplasm) | dAMP [extracellular] <=> dAMP [cytosol] | several | - | - | -
manganese transport in via permease (no H+) | Mn2+ [extracellular] <=> Mn2+ [cytosol] | several | - | - | -
TRANS-RXN0-480.cp | Selenocysteine [extracellular] <=> Selenocysteine [cytosol] | several | - | - | -
fatty acid peroxisomal transport via ABC system | Tetradecenoyl-CoA [extracellular] + H2O [extracellular] + ATP [cytosol] <=> ADP [cytosol] + Phosphate [cytosol] + H+ [cytosol] + Tetradecenoyl-CoA [cytosol] | several | - | - | -
- | Malonyl-CoA [extracellular] <=> Malonyl-CoA [cytosol] | several | - | - | -
Cotransport of L-cysteine and H+ | 2 H+ [extracellular] + 2 L-Cysteine [extracellular] <=> 2 H+ [cytosol] + 2 L-Cysteine [cytosol] | several | - | - | -
sodium independent glutamine/arginine exchange | L-Arginine [extracellular] + L-Glutamine [extracellular] <=> L-Arginine [cytosol] + L-Glutamine [cytosol] | several | - | - | -
Aspartate-glutamate transporter | L-Glutamate [extracellular] + L-Aspartate [extracellular] <=> L-Glutamate [cytosol] + L-Aspartate [cytosol] | several | - | - | -
- | L-Glutamate [extracellular] + L-Proline [extracellular] <=> L-Glutamate [cytosol] + L-Proline [cytosol] | several | - | - | -
Asparagine/Na+ symporter | L-Asparagine [extracellular] + Na+ [extracellular] <=> L-Asparagine [cytosol] + Na+ [cytosol] | several | - | - | -
Trans-Rxnbwi-115362.Ce.Maizeexp.Val_Val | L-Valine [extracellular] <=> L-Valine [cytosol] | several | - | - | -
L-Lysine Transport Out Via Proton Antiport Reversible | L-Lysine [extracellular] + H+ [extracellular] <=> L-Lysine [cytosol] + H+ [cytosol] | several | - | - | -
Trans-Rxnbwi-115637.Ce.Maizeexp.Ile_Ile | H+ [extracellular] + L-Isoleucine [extracellular] <=> H+ [cytosol] + L-Isoleucine [cytosol] | several | - | - | -
Cotransport of L-methionine and H+ | 2 L-Methionine [extracellular] + 2 H+ [extracellular] <=> 2 L-Methionine [cytosol] + 2 H+ [cytosol] | several | - | - | -
Cotransport of L-histidine and H+ | 2 H+ [extracellular] + 2 L-Histidine [extracellular] <=> 2 H+ [cytosol] + 2 L-Histidine [cytosol] | several | - | - | -
Cotransport of L-phenylalanine and H+ | 2 L-Phenylalanine [extracellular] + 2 H+ [extracellular] <=> 2 L-Phenylalanine [cytosol] + 2 H+ [cytosol] | several | - | - | -
L-threonine  via sodium symport (periplasm) | L-Threonine [extracellular] + Na+ [extracellular] <=> L-Threonine [cytosol] + Na+ [cytosol] | several | - | - | -
Cotransport of L-glycine and H+ | 2 Glycine [extracellular] + 2 H+ [extracellular] <=> 2 Glycine [cytosol] + 2 H+ [cytosol] | several | - | - | -
tryptophan uptake | L-Tryptophan [extracellular] <=> L-Tryptophan [cytosol] | several | - | - | -
Cotransport of L-serine and H+ | 2 L-Serine [extracellular] + 2 H+ [extracellular] <=> 2 L-Serine [cytosol] + 2 H+ [cytosol] | several | - | - | -
L-tyrosine transport via diffusion (extracellular to periplasm) | L-Tyrosine [extracellular] <=> L-Tyrosine [cytosol] | several | - | - | -
Cotransport of L-alanine and H+ | 2 L-Alanine [extracellular] + 2 H+ [extracellular] <=> 2 L-Alanine [cytosol] + 2 H+ [cytosol] | several | - | - | -
Cotransport of L-leucine and H+ | 2 H+ [extracellular] + 2 L-Leucine [extracellular] <=> 2 H+ [cytosol] + 2 L-Leucine [cytosol] | several | - | - | -

Subsystem: Transport